Glutamine biosynthesis in Zobellella denitrificans F13-1

Genome GCF_002407485.1 (Gammaproteobacteria); 6 of 6 orthologous groups present.

- GdhA, Glutamate dehydrogenase (COG0334; EC 1.4.1.2;EC 1.4.1.4): AN401_RS08610 (WP_094039045.1, 549 aa), AN401_RS15420 (WP_096779847.1, 410 aa), AN401_RS19395 (WP_096780237.1, 450 aa)
  L-glutamate + NAD(+) + H2O = 2-oxoglutarate + NH4(+) + NADH + H(+); L-glutamate + NADP(+) + H2O = 2-oxoglutarate + NH4(+) + NADPH + H(+)
- GlnA, Glutamine synthetase (COG0174; EC 6.3.1.2): AN401_RS11470 (WP_094040705.1, 442 aa), AN401_RS11475 (WP_094040696.1, 452 aa), AN401_RS15380 (WP_269769024.1, 467 aa), AN401_RS17055 (WP_096779994.1, 457 aa), AN401_RS18855 (WP_094038684.1, 469 aa)
  L-glutamate + NH4(+) + ATP = L-glutamine + ADP + phosphate + H(+)
- GltB1, Glutamate synthase domain 1 (COG0067; EC 1.4.1.13): AN401_RS01515 (WP_094040333.1, 1485 aa)
  2 L-glutamate + NADP(+) = L-glutamine + 2-oxoglutarate + NADPH + H(+)
- GltB2, Glutamate synthase domain 2 (COG0069; EC 1.4.1.13): AN401_RS01515 (WP_094040333.1, 1485 aa)
  2 L-glutamate + NADP(+) = L-glutamine + 2-oxoglutarate + NADPH + H(+)
- GltB3, Glutamate synthase domain 3 (COG0070; EC 1.4.1.13): AN401_RS01515 (WP_094040333.1, 1485 aa)
  2 L-glutamate + NADP(+) = L-glutamine + 2-oxoglutarate + NADPH + H(+)
- GltD, NADPH-dependent glutamate synthase small chain (COG0493; EC 1.4.1.13): AN401_RS01510 (WP_096778359.1, 471 aa), AN401_RS10800 (WP_096779347.1, 668 aa)
  2 L-glutamate + NADP(+) = L-glutamine + 2-oxoglutarate + NADPH + H(+)
